Pathway: Sphingolipid metabolism - Cyprinodon tularosa (White Sands pupfish)
KEGG pathway ctul00600
Organism: Cyprinodon tularosa (White Sands pupfish) (Eukaryotes > Animals > Fishes > other Teleostei)
Derived from the reference map by orthology, which does not show that the pathway is active here.
Class: Metabolism > Lipid metabolism

Sphingosine biosynthesis (module M00099, complete in this genome)
1) Palmitoyl-CoA => 3-Dehydrosphinganine. Palmitoyl-CoA + L-Serine <=> 3-Dehydrosphinganine + CoA + CO2 (R01281, EC 2.3.1.50). Catalysed by serine palmitoyltransferase: sptlc1 (119777165), sptlc2b (119784140), sptlc3 (119797536).
2) 3-Dehydrosphinganine => Sphinganine. Sphinganine + NADP+ <=> 3-Dehydrosphinganine + NADPH + H+ (R02978, EC 1.1.1.102). Catalysed by 3-dehydrosphinganine reductase: kdsr (119795703).
3) Sphinganine => Dihydroceramide. Acyl-CoA + Sphinganine <=> CoA + Dihydroceramide (R06517, EC 2.3.1.291, 2.3.1.297, 2.3.1.298, 2.3.1.299). Catalysed by sphingoid base N-stearoyltransferase: cers1 (119785797); sphingoid base N-palmitoyltransferase: 119774092, cers6 (119780272), cers5 (119788651); very-long-chain ceramide synthase: 119774094, cers2a (119779598), cers2b (119783047), 119798456; very-long-chain ceramide synthase / ultra-long-chain ceramide synthase: cers3a (119773704).
4) Dihydroceramide => N-Acylsphingosine. Dihydroceramide + 2 Ferrocytochrome b5 + Oxygen + 2 H+ <=> N-Acylsphingosine + 2 Ferricytochrome b5 + 2 H2O (R06519, EC 1.14.19.17). Catalysed by sphingolipid 4-desaturase/C4-monooxygenase: degs2 (119784289), degs1 (119792659).
5) N-Acylsphingosine => Sphingosine. N-Acylsphingosine + H2O <=> Fatty acid + Sphingosine (R01494, EC 3.5.1.23). Catalysed by alkaline ceramidase: acer2 (119774751), acer1 (119781796); acid ceramidase: asah1b (119774384); neutral ceramidase: asah2 (119778622).

Lactosylceramide biosynthesis (module M00066, complete in this genome)
1) N-Acylsphingosine => Glucosylceramide. UDP-glucose + N-Acylsphingosine <=> UDP + Glucosylceramide (R01497, EC 2.4.1.80). Catalysed by ceramide glucosyltransferase: ugcg (119774458).
2) Glucosylceramide => Lactosylceramide. Glucosylceramide + UDP-alpha-D-galactose <=> Lactosylceramide + UDP (R03354, EC 2.4.1.274). Catalysed by beta-1,4-galactosyltransferase 5: b4galt5 (119774121).

Sphingosine degradation (module M00100, complete in this genome)
1) Sphingosine => Sphingosine 1-phosphate. Sphingosine + ATP <=> Sphingosine 1-phosphate + ADP (R01926, EC 2.7.1.91). Catalysed by sphingosine kinase: 119771318, sphk2 (119783025), 119793533.
2) Sphingosine 1-phosphate => Ethanolamine phosphate. Sphingosine 1-phosphate <=> Ethanolamine phosphate + Hexadecenal (R06516, EC 4.1.2.27). Catalysed by sphinganine-1-phosphate aldolase: sgpl1 (119782912).

Sulfoglycolipids biosynthesis, ceramide/1-alkyl-2-acylglycerol => sulfatide/seminolipid (module M00067, complete in this genome)
1) N-Acylsphingosine => Galactosylceramide. UDP-alpha-D-galactose + N-Acylsphingosine <=> UDP + Galactosylceramide (R01500, EC 2.4.1.47). Catalysed by ceramide galactosyltransferase: ugt8 (119772592).
2) Galactosylceramide => Sulfatide. 3'-Phosphoadenylyl sulfate + Galactosylceramide <=> Adenosine 3',5'-bisphosphate + Sulfatide (R04017, EC 2.8.2.11). Catalysed by galactosylceramide sulfotransferase: gal3st1a (119786540), gal3st1b (119791009).
3) New starting compound: 1-Alkyl-2-acylglycerol => Galactosyl-1-alkyl-2-acylglycerol. 1-Alkyl-2-acylglycerol + UDP-alpha-D-galactose <=> Galactosyl-1-alkyl-2-acylglycerol + UDP (R10804, EC 2.4.1.47). Catalysed by ceramide galactosyltransferase: ugt8.
4) Galactosyl-1-alkyl-2-acylglycerol => Seminolipid. 3'-Phosphoadenylyl sulfate + Galactosyl-1-alkyl-2-acylglycerol <=> Adenosine 3',5'-bisphosphate + Seminolipid (R10805, EC 2.8.2.11). Catalysed by galactosylceramide sulfotransferase: gal3st1a, gal3st1b.

Further reactions
* Dihydroceramide => Sphinganine. Dihydroceramide + H2O <=> Fatty acid + Sphinganine (R06518, EC 3.5.1.23). Catalysed by dihydroceramidase: acer3 (119788113); acid ceramidase: asah1b; neutral ceramidase: asah2.
* Sphinganine => Sphinganine 1-phosphate. ATP + Sphinganine <=> ADP + Sphinganine 1-phosphate (R02976, EC 2.7.1.91). Catalysed by sphingosine kinase: 119771318, sphk2, 119793533.
* Sphinganine 1-phosphate => Ethanolamine phosphate. Sphinganine 1-phosphate <=> Ethanolamine phosphate + Hexadecanal (R02464, EC 4.1.2.27). Catalysed by sphinganine-1-phosphate aldolase: sgpl1.
* Sphinganine 1-phosphate => Sphinganine. Sphinganine 1-phosphate + H2O <=> Sphinganine + Orthophosphate (R06520, EC 3.1.3.4). Catalysed by phospholipid phosphatase: plpp3 (119772358), plpp2a (119775715), plpp1a (119776550), 119779300, ppap2d (119785322), plpp2b (119794277), 119798021, 119798598; sphingosine-1-phosphate phosphotase 2: sgpp2 (119774559).
* Phytoceramide => Phytosphingosine. Phytoceramide + H2O <=> Fatty acid + Phytosphingosine (R06528, EC 3.5.1.23). Catalysed by acid ceramidase: asah1b; neutral ceramidase: asah2.
* N-Acylsphingosine => Ceramide 1-phosphate. ATP + N-Acylsphingosine <=> ADP + Ceramide 1-phosphate (R01495, EC 2.7.1.138). Catalysed by ceramide kinase: cerk (119776266), 119780459, zgc:158263 (119782179).
* Ceramide 1-phosphate => N-Acylsphingosine. Ceramide 1-phosphate + H2O <=> N-Acylsphingosine + Orthophosphate (R06522, EC 3.1.3.4). Catalysed by phospholipid phosphatase: plpp3, plpp2a, plpp1a, 119779300, ppap2d, plpp2b, 119798021, 119798598; sphingosine-1-phosphate phosphotase 2: sgpp2.
* Galactosylceramide => N-Acylsphingosine. Galactosylceramide + H2O <=> D-Galactose + N-Acylsphingosine (R03617, EC 3.2.1.46). Catalysed by galactosylceramidase: galcb (119787060).
* Sphingomyelin => N-Acylsphingosine. Sphingomyelin + H2O <=> N-Acylsphingosine + Choline phosphate (R02541, EC 3.1.4.12). Catalysed by sphingomyelin phosphodiesterase: smpd1 (119783471); sphingomyelin phosphodiesterase 2: smpd2b (119778992); sphingomyelin phosphodiesterase 3: smpd5 (119772882), smpd3 (119784726); sphingomyelin phosphodiesterase 4: smpd4 (119790935); ectonucleotide pyrophosphatase/phosphodiesterase family member 7: 119785571, zgc:153896 (119796135).
* N-Acylsphingosine <=> Sphingomyelin. N-Acylsphingosine + Phosphatidylcholine <=> Sphingomyelin + 1,2-Diacyl-sn-glycerol (R08969, EC 2.7.8.27). Catalysed by sphingomyelin synthase / ceramide phosphoethanolamine synthase / phosphatidylethanolamine phospholipase C: sgms2a (119779060), zgc:91976 (119790854), sgms2b (119797134).
* N-Acylsphingosine => Ceramide phosphoethanolamine. Phosphatidylethanolamine + N-Acylsphingosine <=> Ceramide phosphoethanolamine + 1,2-Diacyl-sn-glycerol (R13541, EC 2.7.8.48). Catalysed by sphingomyelin synthase / ceramide phosphoethanolamine synthase / phosphatidylethanolamine phospholipase C: sgms2a, zgc:91976, sgms2b; ceramide phosphoethanolamine synthase / phosphatidylethanolamine phospholipase C: 119774979, 119790666.
* Digalactosylceramide => Galactosylceramide. Digalactosylceramide + H2O <=> Galactosylceramide + D-Galactose (R04019, EC 3.2.1.22). Catalysed by alpha-galactosidase: gla (119780990).
* Sulfatide => Galactosylceramide. Sulfatide + H2O <=> Galactosylceramide + Sulfate (R04856, EC 3.1.6.8). Catalysed by arylsulfatase A: arsa (119793017).
* Digalactosylceramide => Digalactosylceramide sulfate. 3'-Phosphoadenylyl sulfate + Digalactosylceramide <=> Adenosine 3',5'-bisphosphate + Digalactosylceramide sulfate (R05105, EC 2.8.2.11). Catalysed by galactosylceramide sulfotransferase: gal3st1a, gal3st1b.
* Sphingosine => N-Acylsphingosine. Acyl-CoA + Sphingosine <=> CoA + N-Acylsphingosine (R01496, EC 2.3.1.291, 2.3.1.297, 2.3.1.298, 2.3.1.299). Catalysed by sphingoid base N-stearoyltransferase: cers1; sphingoid base N-palmitoyltransferase: 119774092, cers6, cers5; very-long-chain ceramide synthase: 119774094, cers2a, cers2b, 119798456; very-long-chain ceramide synthase / ultra-long-chain ceramide synthase: cers3a.
* Sphingosine => Psychosine. UDP-alpha-D-galactose + Sphingosine <=> UDP + Psychosine (R01928, EC 2.4.1.47). Catalysed by ceramide galactosyltransferase: ugt8.
* Psychosine => Sphingosine. Psychosine + H2O <=> D-Galactose + Sphingosine (R13179, EC 3.2.1.46). Catalysed by galactosylceramidase: galcb.
* Glucosylceramide => N-Acylsphingosine. Glucosylceramide + H2O <=> D-Glucose + N-Acylsphingosine (R01498, EC 3.2.1.45). Catalysed by glucosylceramidase: gba1 (119783052); non-lysosomal glucosylceramidase: gba2 (119773367).
* Lactosylceramide => Glucosylceramide. Lactosylceramide + H2O <=> Glucosylceramide + D-Galactose (R03355, EC 3.2.1.23). Catalysed by beta-galactosidase: glb1 (119796288).
* Lactosylceramide => Lactosylceramide sulfate. 3'-Phosphoadenylyl sulfate + Lactosylceramide <=> Adenosine 3',5'-bisphosphate + Lactosylceramide sulfate (R12960, EC 2.8.2.11). Catalysed by galactosylceramide sulfotransferase: gal3st1a, gal3st1b.
* Lactosylceramide sulfate => Lactosylceramide. Lactosylceramide sulfate + H2O <=> Lactosylceramide + Sulfate (R12961, EC 3.1.6.8). Catalysed by arylsulfatase A: arsa.
* Lactosylceramide sulfate => Gangliotriaosylceramide-II3 sulfate. UDP-N-acetyl-D-galactosamine + Lactosylceramide sulfate <=> UDP + Gangliotriaosylceramide-II3 sulfate (R12962, EC 2.4.1.92). Catalysed by (N-Acetylneuraminyl)-galactosylglucosylceramide N-acetylgalactosaminyltransferase: b4galnt1b (119776671), 119782168.
* Gangliotriaosylceramide-II3 sulfate => Lactosylceramide sulfate. Gangliotriaosylceramide-II3 sulfate + H2O <=> Lactosylceramide sulfate + N-Acetyl-D-galactosamine (R12963, EC 3.2.1.52). Catalysed by hexosaminidase: hexa (119772462), hexb (119796452).
* Sphingosine 1-phosphate => Sphingosine. Sphingosine 1-phosphate + H2O <=> Sphingosine + Orthophosphate (R06521, EC 3.1.3.4). Catalysed by phospholipid phosphatase: plpp3, plpp2a, plpp1a, 119779300, ppap2d, plpp2b, 119798021, 119798598; sphingosine-1-phosphate phosphotase 2: sgpp2.
* GM4 => Galactosylceramide. Galactosylceramide + N-Acetylneuraminate <=> GM4 + H2O (R04018, EC 3.2.1.18). Catalysed by sialidase-1: neu1 (119778029); sialidase-2/3/4: 119774856, 119786050, 119788228, 119790897, neu4 (119797306).
* Globoside => alpha-D-Galactosyl-(1->4)-beta-D-galactosyl-(1->4)-beta-D-glucosyl-(1<->1)-ceramide. alpha-D-Galactosyl-(1->4)-beta-D-galactosyl-(1->4)-beta-D-glucosyl-(1<->1)-ceramide + N-Acetyl-D-galactosamine <=> Globoside + H2O (R04184, EC 3.2.1.52). Catalysed by hexosaminidase: hexa, hexb.
* alpha-D-Galactosyl-(1->4)-beta-D-galactosyl-(1->4)-beta-D-glucosyl-(1<->1)-ceramide => Lactosylceramide. alpha-D-Galactosyl-(1->4)-beta-D-galactosyl-(1->4)-beta-D-glucosyl-(1<->1)-ceramide + H2O <=> D-Galactose + Lactosylceramide (R03618, EC 3.2.1.22). Catalysed by alpha-galactosidase: gla.
* D-Galactosyl-N-acetyl-D-galactosaminyl-(N-acetylneuraminyl)-D-galactosyl-D-glucosylceramide => N-Acetyl-D-galactosaminyl-(N-acetylneuraminyl)-D-galactosyl-D-glucosylceramide. D-Galactosyl-N-acetyl-D-galactosaminyl-(N-acetylneuraminyl)-D-galactosyl-D-glucosylceramide + H2O <=> N-Acetyl-D-galactosaminyl-(N-acetylneuraminyl)-D-galactosyl-D-glucosylceramide + D-Galactose (R04633, EC 3.2.1.23). Catalysed by beta-galactosidase: glb1.
* N-Acetyl-D-galactosaminyl-(N-acetylneuraminyl)-D-galactosyl-D-glucosylceramide => GM3. N-Acetyl-D-galactosaminyl-(N-acetylneuraminyl)-D-galactosyl-D-glucosylceramide + H2O <=> GM3 + N-Acetyl-D-galactosamine (R04586, EC 3.2.1.52). Catalysed by hexosaminidase: hexa, hexb.
* GM3 => Lactosylceramide. Lactosylceramide + N-Acetylneuraminate <=> GM3 + H2O (R03491, EC 3.2.1.18). Catalysed by sialidase-1: neu1; sialidase-2/3/4: 119774856, 119786050, 119788228, 119790897, neu4.
* GA1 => GA2. GA1 + H2O <=> GA2 + D-Galactose (R05112, EC 3.2.1.23). Catalysed by beta-galactosidase: glb1.
* GA2 => Lactosylceramide. GA2 + H2O <=> Lactosylceramide + N-Acetyl-D-galactosamine (R03492, EC 3.2.1.52). Catalysed by hexosaminidase: hexa, hexb.
* D-Glucosylsphingosine => Sphingosine. D-Glucosylsphingosine + H2O <=> D-Glucose + Sphingosine (R13178, EC 3.2.1.45). Catalysed by glucosylceramidase: gba1; non-lysosomal glucosylceramidase: gba2.

Other genes on the map
* sftpbb (119790132): surfactant protein Bb [K12382]
* psap (119797940): prosaposin isoform X1 [K12382]
* gm2a (119784509): ganglioside GM2 activator [K12383]

Modules complete in this genome
* Lactosylceramide biosynthesis (M00066)
* Sphingosine biosynthesis (M00099)
* Sphingosine degradation (M00100)
* Sulfoglycolipids biosynthesis, ceramide/1-alkyl-2-acylglycerol => sulfatide/seminolipid (M00067)
* Ceramide biosynthesis (M00094)
